# Alanine, aspartate and glutamate metabolism - Melampsora larici-populina
KEGG pathway mlr00250
Organism: Melampsora larici-populina (Eukaryotes > Fungi > Basidiomycetes > Pucciniomycetes)
Projected from a reference pathway through KEGG orthologs, so not all of it need apply to this organism.
Class: Metabolism > Amino acid metabolism

## GABA (gamma-Aminobutyrate) shunt (module M00027, complete in this genome)
1. L-Glutamate => 4-Aminobutanoate. L-Glutamate <=> 4-Aminobutanoate + CO2 (R00261, EC 4.1.1.15). Catalysed by glutamate decarboxylase: MELLADRAFT_116911, MELLADRAFT_36903, MELLADRAFT_50291.
2. 4-Aminobutanoate <=> Succinate semialdehyde. 4-Aminobutanoate + 2-Oxoglutarate <=> Succinate semialdehyde + L-Glutamate (R01648, EC 2.6.1.19). Catalysed by 4-aminobutyrate aminotransferase / (S)-3-amino-2-methylpropionate transaminase: MELLADRAFT_33755.
3. Succinate semialdehyde => Succinate. Succinate semialdehyde + NAD+ + H2O <=> Succinate + NADH + H+ (R00713, EC 1.2.1.16). Catalysed by succinate-semialdehyde dehydrogenase / glutarate-semialdehyde dehydrogenase: MELLADRAFT_75264. Alternatively: Succinate semialdehyde + NADP+ + H2O <=> Succinate + NADPH + H+ (R00714, EC 1.2.1.16, 1.2.1.79). Catalysed by succinate-semialdehyde dehydrogenase / glutarate-semialdehyde dehydrogenase: MELLADRAFT_75264.

## Further reactions
  L-Glutamate <=> Ammonia + 2-Oxoglutarate. L-Glutamate + NAD+ + H2O <=> 2-Oxoglutarate + Ammonia + NADH + H+ (R00243, EC 1.4.1.2). Catalysed by glutamate dehydrogenase: MELLADRAFT_49084.
  L-Glutamine + 2-Oxoglutarate => L-Glutamate. 2 L-Glutamate + NAD+ <=> L-Glutamine + 2-Oxoglutarate + NADH + H+ (R00093, EC 1.4.1.14). Catalysed by glutamate synthase (NADH): MELLADRAFT_48761.
  L-Glutamate => L-Glutamine. ATP + L-Glutamate + Ammonia <=> ADP + Orthophosphate + L-Glutamine (R00253, EC 6.3.1.2). Catalysed by glutamine synthetase: MELLADRAFT_33765, MELLADRAFT_46198, MELLADRAFT_71791.
  L-Glutamine => Ammonia + L-Glutamate. L-Glutamine + H2O <=> L-Glutamate + Ammonia (R00256, EC 6.3.5.5). Catalysed by carbamoyl-phosphate synthase large subunit: MELLADRAFT_103414; carbamoyl-phosphate synthase small subunit: MELLADRAFT_70999; carbamoyl-phosphate synthase / aspartate carbamoyltransferase: MELLADRAFT_45459.
  L-Glutamine => Carbamoyl phosphate. 2 ATP + L-Glutamine + HCO3- + H2O <=> 2 ADP + Orthophosphate + L-Glutamate + Carbamoyl phosphate (R00575, EC 6.3.5.5). Catalysed by carbamoyl-phosphate synthase large subunit: MELLADRAFT_103414; carbamoyl-phosphate synthase small subunit: MELLADRAFT_70999; carbamoyl-phosphate synthase / aspartate carbamoyltransferase: MELLADRAFT_45459.
  2-Oxoglutaramate => 2-Oxoglutarate. 2-Oxoglutaramate + H2O <=> 2-Oxoglutarate + Ammonia (R00269, EC 3.5.1.3). Catalysed by omega-amidase: MELLADRAFT_38497.
  L-Glutamine => D-Glucosamine 6-phosphate. L-Glutamine + D-Fructose 6-phosphate <=> L-Glutamate + D-Glucosamine 6-phosphate (R00768, EC 2.6.1.16). Catalysed by glutamine---fructose-6-phosphate transaminase (isomerizing): MELLADRAFT_70720.
  L-Glutamine => 5-Phosphoribosylamine. 5-Phosphoribosylamine + Diphosphate + L-Glutamate <=> L-Glutamine + 5-Phospho-alpha-D-ribose 1-diphosphate + H2O (R01072, EC 2.4.2.14). Catalysed by amidophosphoribosyltransferase: MELLADRAFT_95122.
  (S)-1-Pyrroline-5-carboxylate <=> L-Glutamate. (S)-1-Pyrroline-5-carboxylate + NAD+ + 2 H2O <=> L-Glutamate + NADH + H+ (R00707, EC 1.2.1.88). Catalysed by 1-pyrroline-5-carboxylate dehydrogenase: MELLADRAFT_35149.
  (S)-1-Pyrroline-5-carboxylate <=> L-Glutamate. (S)-1-Pyrroline-5-carboxylate + NADP+ + 2 H2O <=> L-Glutamate + NADPH + H+ (R00708, EC 1.2.1.88). Catalysed by 1-pyrroline-5-carboxylate dehydrogenase: MELLADRAFT_35149.
  L-Alanine <=> Pyruvate. L-Alanine + 2-Oxoglutarate <=> Pyruvate + L-Glutamate (R00258, EC 2.6.1.2). Catalysed by alanine transaminase: MELLADRAFT_106312, MELLADRAFT_43385, MELLADRAFT_95696.
  L-Alanine => Pyruvate. L-Alanine + Glyoxylate <=> Pyruvate + Glycine (R00369, EC 2.6.1.44). Catalysed by alanine-glyoxylate transaminase / serine-glyoxylate transaminase / serine-pyruvate transaminase: MELLADRAFT_117502.
  2-Oxosuccinamate => Oxaloacetate. 2-Oxosuccinamate + H2O <=> Oxaloacetate + Ammonia (R00348, EC 3.5.1.3). Catalysed by omega-amidase: MELLADRAFT_38497.
  L-Aspartate <=> Oxaloacetate. L-Aspartate + 2-Oxoglutarate <=> Oxaloacetate + L-Glutamate (R00355, EC 2.6.1.1). Catalysed by aspartate aminotransferase, cytoplasmic: MELLADRAFT_42972; aspartate aminotransferase, mitochondrial: MELLADRAFT_42605.
  L-Aspartate <=> L-Asparagine. ATP + L-Aspartate + L-Glutamine + H2O <=> AMP + Diphosphate + L-Asparagine + L-Glutamate (R00578, EC 6.3.5.4). Catalysed by asparagine synthase (glutamine-hydrolysing): MELLADRAFT_77191.
  L-Aspartate => N6-(1,2-Dicarboxyethyl)-AMP. GTP + IMP + L-Aspartate <=> GDP + Orthophosphate + N6-(1,2-Dicarboxyethyl)-AMP (R01135, EC 6.3.4.4). Catalysed by adenylosuccinate synthase: MELLADRAFT_47725.
  N6-(1,2-Dicarboxyethyl)-AMP => Fumarate. N6-(1,2-Dicarboxyethyl)-AMP <=> Fumarate + AMP (R01083, EC 4.3.2.2). Catalysed by adenylosuccinate lyase: MELLADRAFT_115953.
  L-Aspartate => N-Carbamoyl-L-aspartate. Carbamoyl phosphate + L-Aspartate <=> Orthophosphate + N-Carbamoyl-L-aspartate (R01397, EC 2.1.3.2). Catalysed by carbamoyl-phosphate synthase / aspartate carbamoyltransferase: MELLADRAFT_45459.
  L-Aspartate => N-(L-Arginino)succinate. ATP + L-Citrulline + L-Aspartate <=> AMP + Diphosphate + N-(L-Arginino)succinate (R01954, EC 6.3.4.5). Catalysed by argininosuccinate synthase: MELLADRAFT_45152.
  N-(L-Arginino)succinate => Fumarate. N-(L-Arginino)succinate <=> Fumarate + L-Arginine (R01086, EC 4.3.2.1). Catalysed by argininosuccinate lyase: MELLADRAFT_117388.

## Compounds on the reference map, across all species
Ammonia; Pyruvate; L-Glutamate; 2-Oxoglutarate; Oxaloacetate; L-Alanine; Succinate; L-Aspartate; L-Glutamine; Fumarate; L-Asparagine; Citrate; Carbamoyl phosphate; Succinate semialdehyde; 4-Aminobutanoate; D-Glucosamine 6-phosphate; D-Aspartate; N-Carbamoyl-L-aspartate; 2-Oxoglutaramate; N-Acetyl-L-aspartate; 2-Oxosuccinamate; 5-Phosphoribosylamine; N-(L-Arginino)succinate; N6-(1,2-Dicarboxyethyl)-AMP; (S)-1-Pyrroline-5-carboxylate; N-Acetylaspartylglutamate; beta-Citryl-L-glutamate; N-Acetylaspartylglutamylglutamate

## Modules complete in this genome
  GABA (gamma-Aminobutyrate) shunt (M00027)

## Related pathways
  Glycolysis / Gluconeogenesis; Citrate cycle (TCA cycle); Arginine biosynthesis; Purine metabolism; Pyrimidine metabolism; Glycine, serine and threonine metabolism; Monobactam biosynthesis; Lysine biosynthesis; Arginine and proline metabolism; Histidine metabolism; beta-Alanine metabolism; Cyanoamino acid metabolism; D-Amino acid metabolism; Glutathione metabolism; Amino sugar and nucleotide sugar metabolism; Pyruvate metabolism; Glyoxylate and dicarboxylate metabolism; Butanoate metabolism; C5-Branched dibasic acid metabolism; Nicotinate and nicotinamide metabolism; Pantothenate and CoA biosynthesis; Porphyrin metabolism; Nitrogen metabolism
